A KEGG organism pathway
Organism: Amborella trichopoda (Eukaryotes > Plants > Basal angiosperms > Amborella family)
Derived from the reference map by orthology, which does not show that the pathway is active here.

## Interactions and regulation (reference wiring, genes placed by orthology)
  Indole-3-acetate is linked to 18431650 [TIR1]/18434362 [AFB2_3] and the complex of 18421727 [TMK]/18425954 [TMK]/18444404 [TMK] + ABP1 (relation type not given).
  18431650 [TIR1]/18434362 [AFB2_3] inhibits IAA16 group (IAA16, ATAUX2-11, IAA31, 18424992 [IAA], 18424993 [IAA], 18425534 [IAA], 18426688 [IAA], 18440165 [IAA], 18443450 [IAA], 18444167 [IAA], 18445611 [IAA]) by ubiquitination.
  IAA16 group dissociates from ARF6 group (ARF6, MP, ARF4, ARF1, 18434407 [ARF], 18435931 [ARF], 18995790 [ARF]).
  ARF6 group induces expression of IAA16 group, GH3.9 group (GH3.9, DFL2, DFL1, 18424616 [GH3], 18434513 [GH3]) and 105420205 [SAUR] group (105420205 [SAUR], 105420208 [SAUR], 105420212 [SAUR], 105421600 [SAUR], 105421720 [SAUR], 105421797 [SAUR], 105421817 [SAUR], 105421819 [SAUR], 110007506 [SAUR], 18423368 [SAUR], 18425887 [SAUR], 18426273 [SAUR], 18427445 [SAUR], 18429273 [SAUR], 18432230 [SAUR], 18433697 [SAUR], 18434464 [SAUR], 18438944 [SAUR], 18440739 [SAUR], 18440742 [SAUR], 18441250 [SAUR], 18441474 [SAUR], 18443068 [SAUR], 18443069 [SAUR], 18443070 [SAUR], 18448280 [SAUR]).
  18421727 [TMK]/18425954 [TMK]/18444404 [TMK] activates 18427458 [PMA1] group (18427458 [PMA1], 18428264 [PMA1], 18429448 [PMA1], 18435577 [PMA1], 18438505 [PMA1], 18438507 [PMA1]), IAA16 group and 18422550 [MKK4_5]/18422638 [MKK4_5] by phosphorylation.
  18421727 [TMK]/18425954 [TMK]/18444404 [TMK] inhibits 18422576 [TAA1] and 18422822 [PP2C] group (18422822 [PP2C], 18433036 [PP2C], 18436263 [PP2C], 18443430 [PP2C], 18444235 [PP2C]) by phosphorylation.
  18422550 [MKK4_5]/18422638 [MKK4_5] activates 18423688 [MPK3]/18434912 [MPK6] by phosphorylation.
  Zeatin/N6-(Delta2-Isopentenyl)-adenine/Dihydrozeatin is linked to HK3/18438816 [AHK2_3_4] (relation type not given).
  HK3/18438816 [AHK2_3_4] activates AHP1 group (AHP1, HP6, AHP4, 18441356 [AHP]) by phosphorylation.
  AHP1 group activates ARR11 group (ARR11, 18430988 [ARR-B], 18435500 [ARR-B], 18439566 [ARR-B], 18445147 [ARR-B]) by phosphorylation.
  ARR11 group induces expression of RR16 group (RR16, 18427751 [ARR-A], 18429034 [ARR-A], 18437666 [ARR-A], 18444547 [ARR-A], 18446743 [ARR-A]).
  Gibberellin A1/Gibberellin A4 is linked to 18446855 [GID1] (relation type not given).
  18446855 [GID1] activates 18422344 [DELLA]/18425039 [DELLA].
  18422344 [DELLA]/18425039 [DELLA] dissociates from UNE10 group (UNE10, PIL5, 18427923 [PIF], 18430168 [PIF3]) and ALC.
  UNE10 group represses expression of 18429392 [GATA21_22]/18448175 [GATA21_22].
  18429702 [GID2]/18439073 [GID2] inhibits 18422344 [DELLA]/18425039 [DELLA] by ubiquitination.
  Abscisate is linked to RCAR3 group (RCAR3, PYL2, 18423460 [PYL], 18428314 [PYL]) (relation type not given).
  RCAR3 group inhibits 18422822 [PP2C] group.
  18422822 [PP2C] group inhibits 18425288 [SNRK2] group (18425288 [SNRK2], 18429150 [SNRK2], 18436724 [SNRK2], 18442679 [SNRK2]) by dephosphorylation.
  18425288 [SNRK2] group activates ABF3 group (ABF3, FD, 18422169 [ABF], 18426907 [ABF], 18427030 [ABF], 18441219 [ABF]).
  Ethylene is linked to EIN4/ETR1 (relation type not given).
  EIN4/ETR1 activates CTR1.
  CTR1 indirectly inhibits 18422550 [MKK4_5]/18422638 [MKK4_5].
  18422550 [MKK4_5]/18422638 [MKK4_5] activates 18434912 [MPK6] by phosphorylation.
  18434912 [MPK6] indirectly activates EIN2.
  EIN2 activates 18425219 [EIN3]/18439861 [EIN3].
  18425219 [EIN3]/18439861 [EIN3] activates ERF1.
  EBF1/18438938 [EBF1_2] inhibits 18425219 [EIN3]/18439861 [EIN3] by ubiquitination.
  Brassinolide is linked to BRI1 (relation type not given).
  BRI1 activates 18424303 [BSK]/18437413 [BSK]/18444898 [BSK] by phosphorylation.
  BRI1 dissociates from BKI1.
  (-)-Jasmonoyl-L-isoleucine is linked to COI1/105420947 [COI-1] (relation type not given).
  COI1/105420947 [COI-1] inhibits JAZ3 group (JAZ3, JAZ1, JAZ10, 18427441 [JAZ]) by ubiquitination.
  JAZ3 group dissociates from 18425704 [MYC2]/18429253 [MYC2].
  18426343 [ASK6_7_9] inhibits 18445917 [BZR1_2] by phosphorylation.
  18445917 [BZR1_2] induces expression of 18435613 [TCH4] group (18435613 [TCH4], 18435614 [TCH4], 18435615 [TCH4], 18447891 [TCH4], 18447934 [TCH4]).
  Salicylate is linked to NPR3/NPR1/18433236 [NPR1] (relation type not given).
  NPR3/NPR1/18433236 [NPR1] activates 18421956 [TGA] group (18421956 [TGA], 18422173 [TGA], 18426127 [TGA], 18439862 [TGA], 18444796 [TGA]).
  18421956 [TGA] group induces expression of 110007380 [PR1]/18436302 [PR1]/18437795 [PR1].
  PSK3 activates the complex of PSKR2/18437702 [PSKR1] + CP1 group (CP1, 110008074 [CALM], 18422471 [CALM], 18425208 [CALM], 18426171 [CALM], 18439217 [CALM], 18443841 [CALM]).
  PSKR2/18437702 [PSKR1] activates CPK29 group (CPK29, CPK6, 18421508 [CPK], 18422378 [CPK], 18425328 [CPK], 18427062 [CPK], 18427157 [CPK], 18428982 [CPK], 18429451 [CPK], 18433423 [CPK], 18434921 [CPK], 18436487 [CPK], 18436707 [CPK], 18439140 [CPK], 18441769 [CPK], 18445686 [CPK]).
  CPK29 group activates 18423778 [glnA] group (18423778 [glnA], 18423781 [glnA], 18433902 [glnA], 18440614 [glnA]) by phosphorylation.
  PSKR2/18437702 [PSKR1] binds 18427458 [PMA1] group.
  18427458 [PMA1] group is linked to H+ (relation type not given).
  CP1 group activates 18424984 [YUCCA] group (18424984 [YUCCA], 18426080 [YUCCA], 18428545 [YUCCA], 18428999 [YUCCA], 18429571 [YUCCA], 18432219 [YUCCA], 18436952 [YUCCA], 18444196 [YUCCA], 18444892 [YUCCA]).

## Genes
  18436780: auxin transporter-like protein 3 [K13946]
  18437897: auxin transporter-like protein 2 [K13946]
  18441628: auxin transporter-like protein 5 [K13946]
  18424992: auxin-induced protein 22D [K14484]
  18424993: auxin-responsive protein IAA1 [K14484]
  18425534: auxin-responsive protein IAA9 [K14484]
  18426688: auxin-responsive protein IAA27 [K14484]
  IAA16 (18429518): auxin-responsive protein IAA16 [K14484]
  ATAUX2-11 (18429520): auxin-responsive protein IAA4 [K14484]
  IAA31 (18430164): auxin-responsive protein IAA31 isoform X1 [K14484]
  18440165: auxin-responsive protein IAA9 [K14484]
  18443450: auxin-responsive protein IAA18 isoform X1 [K14484]
  18444167: auxin-responsive protein IAA12 [K14484]
  18445611: auxin-responsive protein IAA32 isoform X1 [K14484]
  18431650: protein AUXIN SIGNALING F-BOX 3 [K14485]
  18434362: protein AUXIN SIGNALING F-BOX 2 [K27740]
  ARF6 (18427210): ADP-ribosylation factor 6 [K14486]
  MP (18430441): auxin response factor 5 isoform X3 [K14486]
  18434407: auxin response factor 2 isoform X2 [K14486]
  18435931: auxin response factor 18 [K14486]
  ARF4 (18440391): auxin response factor 4 isoform X1 [K14486]
  ARF1 (18442320): auxin response factor 7 [K14486]
  18995790: auxin response factor 18 [K14486]
  18424616: probable indole-3-acetic acid-amido synthetase GH3.1 [K14487]
  GH3.9 (18430282): putative indole-3-acetic acid-amido synthetase GH3.9 isoform X1 [K14487]
  DFL2 (18431544): jasmonic acid-amido synthetase JAR1 isoform X2 [K14487]
  18434513: indole-3-acetic acid-amido synthetase GH3.17 isoform X1 [K14487]
  DFL1 (18441012): indole-3-acetic acid-amido synthetase GH3.6 [K14487]
  105420205: auxin-responsive protein SAUR64-like [K14488]
  105420208: auxin-responsive protein SAUR36-like [K14488]
  105420212: auxin-responsive protein SAUR68-like [K14488]
  105421600: auxin-responsive protein SAUR64-like [K14488]
  105421720: auxin-responsive protein SAUR68-like [K14488]
  105421797: auxin-responsive protein SAUR68-like [K14488]
  105421817: auxin-responsive protein SAUR36-like [K14488]
  105421819: auxin-responsive protein SAUR36-like [K14488]
  110007506: auxin-responsive protein SAUR50-like [K14488]
  18423368: auxin-responsive protein SAUR36 [K14488]
  18425887: auxin-responsive protein SAUR50 [K14488]
  18426273: auxin-responsive protein SAUR50 [K14488]
  18427445: auxin-induced protein 6B [K14488]
  18429273: auxin-responsive protein SAUR36 [K14488]
  18432230: auxin-induced protein 6B [K14488]
  18433697: auxin-responsive protein SAUR50 [K14488]
  18434464: auxin-responsive protein SAUR71 [K14488]
  18438944: auxin-responsive protein SAUR32 [K14488]
  18440739: LOW QUALITY PROTEIN: auxin-responsive protein SAUR50 [K14488]
  18440742: auxin-responsive protein SAUR50 [K14488]
  18441250: auxin-responsive protein SAUR50 [K14488]
  18441474: auxin-responsive protein SAUR71 [K14488]
  18443068: auxin-responsive protein SAUR71 [K14488]
  18443069: auxin-responsive protein SAUR71 [K14488]
  18443070: auxin-responsive protein SAUR71 [K14488]
  18448280: auxin-responsive protein SAUR50 [K14488]
  ABP1 (18440648): auxin-binding protein T85 [K27415]
  18421727: receptor protein kinase TMK1 [K00924; EC 2.7.11.1]
  18425954: receptor protein kinase TMK1 [K00924; EC 2.7.11.1]
  18444404: receptor protein kinase TMK1 [K00924; EC 2.7.11.1]
  18422550: mitogen-activated protein kinase kinase 4 [K13413; EC 2.7.12.2]
  18422638: mitogen-activated protein kinase kinase 4 [K13413; EC 2.7.12.2]
  18423688: mitogen-activated protein kinase 3 [K20536; EC 2.7.11.24]
  18434912: mitogen-activated protein kinase homolog MMK1 isoform X2 [K14512; EC 2.7.11.24]
  18422576: L-tryptophan--pyruvate aminotransferase 1 [K16903; EC 2.6.1.99]
  18422822: probable protein phosphatase 2C 24 isoform X1 [K14497; EC 3.1.3.16]
  18433036: probable protein phosphatase 2C 53 [K14497; EC 3.1.3.16]
  18436263: probable protein phosphatase 2C 24 [K14497; EC 3.1.3.16]
  18443430: probable protein phosphatase 2C 51 [K14497; EC 3.1.3.16]
  18444235: probable protein phosphatase 2C 8 [K14497; EC 3.1.3.16]
  18427458: ATPase 10, plasma membrane-type isoform X1 [K01535; EC 7.1.2.1]
  18428264: plasma membrane ATPase 1 [K01535; EC 7.1.2.1]
  18429448: plasma membrane ATPase 3 [K01535; EC 7.1.2.1]
  18435577: plasma membrane ATPase 4 isoform X1 [K01535; EC 7.1.2.1]
  18438505: plasma membrane ATPase [K01535; EC 7.1.2.1]
  18438507: plasma membrane ATPase 4 [K01535; EC 7.1.2.1]
  HK3 (18438004): histidine kinase 3 [K14489; EC 2.7.13.3]
  18438816: probable histidine kinase 5 isoform X1 [K14489; EC 2.7.13.3]
  AHP1 (18425680): histidine-containing phosphotransfer protein 1 [K14490]
  HP6 (18431914): pseudo histidine-containing phosphotransfer protein 6 [K14490]
  18441356: histidine-containing phosphotransfer protein 2 [K14490]
  AHP4 (18443432): histidine-containing phosphotransfer protein 4 [K14490]
  18430988: two-component response regulator ORR24 isoform X2 [K14491]
  18435500: two-component response regulator ORR24 [K14491]
  18439566: two-component response regulator ORR21 isoform X1 [K14491]
  ARR11 (18441867): two-component response regulator ORR21 isoform X1 [K14491]
  18445147: two-component response regulator ARR2 isoform X1 [K14491]
  18427751: two-component response regulator ORR3 [K14492]
  18429034: two-component response regulator ORR3 [K14492]
  RR16 (18432325): two-component response regulator ORR3 [K14492]
  18437666: two-component response regulator ORR3 isoform X2 [K14492]
  18444547: two-component response regulator ORR9 [K14492]
  18446743: two-component response regulator ARR4 [K14492]
  18446855: gibberellin receptor GID1C [K14493; EC 3.-.-.-]
  18429702: F-box protein GID2 [K14495]
  18439073: F-box protein GID2 [K14495]
  18422344: DELLA protein GAI1 [K14494]
  18425039: LOW QUALITY PROTEIN: DELLA protein RHT-1 [K14494]
  ALC (18446299): transcription factor bHLH23 [K28361]
  18427923: transcription factor UNE10 isoform X1 [K16189]
  UNE10 (18428821): transcription factor UNE10 isoform X1 [K16189]
  PIL5 (18444015): transcription factor PIF1 isoform X1 [K16189]
  18430168: transcription factor PIF3 [K12126]
  18429392: GATA transcription factor 21 [K28360]
  18448175: GATA transcription factor 21 [K28360]
  18423460: abscisic acid receptor PYL4 [K14496]
  18428314: abscisic acid receptor PYR1 [K14496]
  RCAR3 (18428354): abscisic acid receptor PYL8 [K14496]
  PYL2 (18443566): abscisic acid receptor PYL2 [K14496]
  18425288: serine/threonine-protein kinase SAPK2 isoform X1 [K14498; EC 2.7.11.1]
  18429150: serine/threonine-protein kinase SAPK2 [K14498; EC 2.7.11.1]
  18436724: serine/threonine-protein kinase SRK2A [K14498; EC 2.7.11.1]
  18442679: serine/threonine-protein kinase SAPK10 [K14498; EC 2.7.11.1]
  ABF3 (18421338): bZIP transcription factor TRAB1 isoform X1 [K14432]
  18422169: ABSCISIC ACID-INSENSITIVE 5-like protein 2 isoform X1 [K14432]
  18426907: protein ABSCISIC ACID-INSENSITIVE 5 [K14432]
  18427030: ABSCISIC ACID-INSENSITIVE 5-like protein 2 isoform X1 [K14432]
  FD (18436631): bZIP transcription factor 27 isoform X3 [K14432]
  18441219: ABSCISIC ACID-INSENSITIVE 5-like protein 6 [K14432]
  EIN4 (18422818): ethylene receptor 2 [K14509; EC 2.7.13.-]
  ETR1 (18443055): ethylene receptor [K14509; EC 2.7.13.-]
  CTR1 (18441414): serine/threonine-protein kinase CTR1 isoform X1 [K14510; EC 2.7.11.1]
  EIN2 (18995801): ethylene-insensitive protein 2 isoform X2 [K14513]
  18425219: LOW QUALITY PROTEIN: ETHYLENE INSENSITIVE 3-like 1 protein [K14514]
  18439861: ETHYLENE INSENSITIVE 3-like 3 protein [K14514]
  EBF1 (18431888): EIN3-binding F-box protein 1 [K14515]
  18438938: EIN3-binding F-box protein 1 [K14515]
  ERF1 (18422797): ethylene-responsive transcription factor 1B [K14516]
  BRI1 (18432040): systemin receptor SR160 [K13415; EC 2.7.10.1, 2.7.11.1]
  BKI1 (18425097): BRI1 kinase inhibitor 1 [K14499]
  18424303: probable serine/threonine-protein kinase At4g35230 [K14500; EC 2.7.11.1]
  18437413: probable serine/threonine-protein kinase At4g35230 [K14500; EC 2.7.11.1]
  18444898: probable serine/threonine-protein kinase At4g35230 [K14500; EC 2.7.11.1]
  18426343: shaggy-related protein kinase zeta [K14502; EC 2.7.11.1]
  18445917: BES1/BZR1 homolog protein 1 [K14503]
  18435613: xyloglucan endotransglucosylase/hydrolase 2 [K14504; EC 2.4.1.207]
  18435614: xyloglucan endotransglucosylase/hydrolase protein 22 [K14504; EC 2.4.1.207]
  18435615: xyloglucan endotransglucosylase/hydrolase 2 [K14504; EC 2.4.1.207]
  18447891: xyloglucan endotransglucosylase/hydrolase 2-like [K14504; EC 2.4.1.207]
  18447934: probable xyloglucan endotransglucosylase/hydrolase protein 23 isoform X1 [K14504; EC 2.4.1.207]
  JAR1 (18426859): jasmonic acid-amido synthetase JAR1 [K14506; EC 6.3.2.52]
  105420947: LOW QUALITY PROTEIN: coronatine-insensitive protein 1 [K13463]
  COI1 (18437853): coronatine-insensitive protein homolog 1b [K13463]
  JAZ3 (18423873): protein TIFY 6B isoform X1 [K13464]
  18427441: protein TIFY 3 [K13464]
  JAZ1 (18427508): protein TIFY 10b isoform X1 [K13464]
  JAZ10 (18434368): protein TIFY 9 [K13464]
  18425704: transcription factor MYC2 [K13422]
  18429253: transcription factor MYC2 [K13422]
  18433236: regulatory protein NPR5 [K14508]
  NPR3 (18443097): regulatory protein NPR3 [K14508]
  NPR1 (18443616): BTB/POZ domain and ankyrin repeat-containing protein NPR1 [K14508]
  18421956: transcription factor TGA2.3 [K14431]
  18422173: transcription factor TGA2.2 isoform X1 [K14431]
  18426127: transcription factor TGA2.3 [K14431]
  18439862: bZIP transcription factor TGA10 isoform X1 [K14431]
  18444796: transcription factor TGA2.2 isoform X1 [K14431]
  110007380: pathogenesis-related protein PR-1 type-like [K13449]
  18436302: pathogenesis-related protein PR-1 [K13449]
  18437795: pathogenesis-related protein PRB1-2 [K13449]
  PSK3 (18441418): putative phytosulfokines 6 [K27627]
  18437702: phytosulfokine receptor 1 [K27625; EC 2.7.11.1, 4.6.1.2]
  PSKR2 (18439185): phytosulfokine receptor 2 [K27626; EC 2.7.11.1]
  110008074: calmodulin-like [K02183]
  18422471: probable calcium-binding protein CML30 [K02183]
  18425208: probable calcium-binding protein CML30 [K02183]
  18426171: calmodulin [K02183]
  CP1 (18431434): calmodulin [K02183]
  18439217: calmodulin [K02183]
  18443841: calmodulin [K02183]
  18421508: calcium-dependent protein kinase 10 [K13412; EC 2.7.11.1]
  18422378: calcium-dependent protein kinase 2 isoform X1 [K13412; EC 2.7.11.1]
  CPK29 (18424198): calcium-dependent protein kinase 19 isoform X2 [K13412; EC 2.7.11.1]
  18425328: CDPK-related kinase 5 [K13412; EC 2.7.11.1]
  18427062: calcium and calcium/calmodulin-dependent serine/threonine-protein kinase [K13412; EC 2.7.11.1]
  18427157: CDPK-related kinase 1 [K13412; EC 2.7.11.1]
  18428982: calcium-dependent protein kinase 20 [K13412; EC 2.7.11.1]
  18429451: calcium-dependent protein kinase 10 [K13412; EC 2.7.11.1]
  18433423: calcium-dependent protein kinase 13 isoform X1 [K13412; EC 2.7.11.1]
  18434921: calcium-dependent protein kinase 2 [K13412; EC 2.7.11.1]
  18436487: CDPK-related kinase 3 isoform X1 [K13412; EC 2.7.11.1]
  18436707: calcium-dependent protein kinase SK5 [K13412; EC 2.7.11.1]
  18439140: calcium-dependent protein kinase 1 [K13412; EC 2.7.11.1]
  18441769: calcium-dependent protein kinase 28 isoform X1 [K13412; EC 2.7.11.1]
  CPK6 (18445438): calcium-dependent protein kinase 26 [K13412; EC 2.7.11.1]
  18445686: calcium-dependent protein kinase 19 [K13412; EC 2.7.11.1]
  18423778: glutamine synthetase nodule isozyme [K01915; EC 6.3.1.2]
  18423781: glutamine synthetase cytosolic isozyme [K01915; EC 6.3.1.2]
  18433902: glutamine synthetase nodule isozyme isoform X1 [K01915; EC 6.3.1.2]
  18440614: glutamine synthetase leaf isozyme, chloroplastic isoform X2 [K01915; EC 6.3.1.2]
  18424984: probable indole-3-pyruvate monooxygenase YUCCA4 [K11816; EC 1.14.13.168]
  18426080: probable indole-3-pyruvate monooxygenase YUCCA10 [K11816; EC 1.14.13.168]
  18428545: LOW QUALITY PROTEIN: indole-3-pyruvate monooxygenase YUCCA6 [K11816; EC 1.14.13.168]
  18428999: probable indole-3-pyruvate monooxygenase YUCCA11 [K11816; EC 1.14.13.168]
  18429571: probable indole-3-pyruvate monooxygenase YUCCA4 [K11816; EC 1.14.13.168]
  18432219: probable indole-3-pyruvate monooxygenase YUCCA10 [K11816; EC 1.14.13.168]
  18436952: probable indole-3-pyruvate monooxygenase YUCCA11 [K11816; EC 1.14.13.168]
  18444196: LOW QUALITY PROTEIN: probable indole-3-pyruvate monooxygenase YUCCA8 [K11816; EC 1.14.13.168]
  18444892: probable indole-3-pyruvate monooxygenase YUCCA11 [K11816; EC 1.14.13.168]
  PUB14 (18426500): U-box domain-containing protein 14 [K27628; EC 2.3.2.27]
  18431073: U-box domain-containing protein 13 [K27628; EC 2.3.2.27]
  18440528: LOW QUALITY PROTEIN: U-box domain-containing protein 13-like [K27628; EC 2.3.2.27]

The pathway described above: Plant hormone signal transduction - Amborella trichopoda
KEGG pathway atr04075
Class: Environmental Information Processing > Signal transduction
